Alpha-ribazole biosynthesis in Bacteroides oleiciplenus YIT 12058

Class: Nucleoside biosynthesis. Proteins placed by automatic annotation (unreviewed entries).

Sub-pathway: alpha-ribazole from 5,6-dimethylbenzimidazole
Step 1 of 2: nicotinate-nucleotide--dimethylbenzimidazole phosphoribosyltransferase (EC 2.4.2.21). Genes: cobT (HMPREF9447_00412, K9EU94)
  5,6-dimethylbenzimidazole + nicotinate beta-D-ribonucleotide = alpha-ribazole 5'-phosphate + nicotinate + H(+) [RHEA:11196]
